Organism: Pararobbsia alpina. Proteins placed by automatic annotation (unreviewed entries).

Sub-pathway: isopentenyl diphosphate from 1-deoxy-D-xylulose 5-phosphate
Step 1 of 6: 1-deoxy-D-xylulose-5-phosphate reductoisomerase (EC 1.1.1.267). Genes: dxr (LMG28138_03785, A0A6S7BBV2)
  2-C-methyl-D-erythritol 4-phosphate + NADP(+) = 1-deoxy-D-xylulose 5-phosphate + NADPH + H(+) [RHEA:13717]
Step 2 of 6: 2-C-methyl-D-erythritol 4-phosphate cytidylyltransferase (EC 2.7.7.60). Genes: ispD (LMG28138_04403, A0A6S7BGR3)
  2-C-methyl-D-erythritol 4-phosphate + CTP + H(+) = 4-CDP-2-C-methyl-D-erythritol + diphosphate [RHEA:13429]
Step 3 of 6: 4-(cytidine 5'-diphospho)-2-C-methyl-D-erythritol kinase (EC 2.7.1.148). Genes: ispE (LMG28138_02600, A0A6S7CF92)
  4-CDP-2-C-methyl-D-erythritol + ATP = 4-CDP-2-C-methyl-D-erythritol 2-phosphate + ADP + H(+) [RHEA:18437]
Step 4 of 6: 2-C-methyl-D-erythritol 2,4-cyclodiphosphate synthase (EC 4.6.1.12). Genes: ispF (LMG28138_04404, A0A6S7BFV5)
  4-CDP-2-C-methyl-D-erythritol 2-phosphate = 2-C-methyl-D-erythritol 2,4-cyclic diphosphate + CMP [RHEA:23864]
Step 5 of 6: (E)-4-hydroxy-3-methylbut-2-enyl-diphosphate synthase (flavodoxin) (EC 1.17.7.3). Genes: ispG (LMG28138_04501, A0A6S7BFY2)
  (2E)-4-hydroxy-3-methylbut-2-enyl diphosphate + oxidized [flavodoxin] + H2O + 2 H(+) = 2-C-methyl-D-erythritol 2,4-cyclic diphosphate + reduced [flavodoxin] [RHEA:43604]
Step 6 of 6: 4-hydroxy-3-methylbut-2-enyl diphosphate reductase (EC 1.17.7.4). Genes: ispH_2 (LMG28138_04828, A0A6S7BRN5)
  isopentenyl diphosphate + 2 oxidized [2Fe-2S]-[ferredoxin] + H2O = (2E)-4-hydroxy-3-methylbut-2-enyl diphosphate + 2 reduced [2Fe-2S]-[ferredoxin] + 2 H(+) [RHEA:24488]
  dimethylallyl diphosphate + 2 oxidized [2Fe-2S]-[ferredoxin] + H2O = (2E)-4-hydroxy-3-methylbut-2-enyl diphosphate + 2 reduced [2Fe-2S]-[ferredoxin] + 2 H(+) [RHEA:24825]
Step 6 of 6: 4-hydroxy-3-methylbut-2-enyl diphosphate reductase (EC 1.17.7.4). Genes: ispH_1 (LMG28138_00160, A0A6S7AXQ4)
  dimethylallyl diphosphate + 2 oxidized [2Fe-2S]-[ferredoxin] + H2O = (2E)-4-hydroxy-3-methylbut-2-enyl diphosphate + 2 reduced [2Fe-2S]-[ferredoxin] + 2 H(+) [RHEA:24825]
  isopentenyl diphosphate + 2 oxidized [2Fe-2S]-[ferredoxin] + H2O = (2E)-4-hydroxy-3-methylbut-2-enyl diphosphate + 2 reduced [2Fe-2S]-[ferredoxin] + 2 H(+) [RHEA:24488]

Pathway: isopentenyl diphosphate biosynthesis via DXP pathway (isoprenoid biosynthesis) in Pararobbsia alpina.
